Biotin biosynthesis in Candidatus Neptunochlamydia REUL1

Genome GCF_963457595.1 (Chlamydiota); 6 of 8 orthologous groups present.

- UbiE, Ubiquinone/menaquinone biosynthesis C-methylase UbiE/MenG (COG2226): R2I63_RS01120 (WP_316357925.1, 250 aa), R2I63_RS01625 (WP_316358133.1, 244 aa), R2I63_RS03120 (WP_316358731.1, 206 aa), R2I63_RS06015 (WP_316355808.1, 219 aa)
- BioF, 7-keto-8-aminopelargonate synthetase (COG0156; EC 2.3.1.47): R2I63_RS03660 (WP_316358990.1, 386 aa), R2I63_RS04785 (WP_316359413.1, 338 aa)
  6-carboxyhexanoyl-[ACP] + L-alanine + H(+) = (8S)-8-amino-7-oxononanoate + holo-[ACP] + CO2
- BioA, Adenosylmethionine-8-amino-7-oxononanoate aminotransferase (COG0161; EC 2.6.1.62): R2I63_RS04775 (WP_316359409.1, 424 aa)
  (8S)-8-amino-7-oxononanoate + S-adenosyl-L-methionine = S-adenosyl-4-methylsulfanyl-2-oxobutanoate + (7R,8S)-7,8-diammoniononanoate
- BioD, Dethiobiotin synthetase (COG0132; EC 6.3.3.3): R2I63_RS04780 (WP_316359411.1, 201 aa)
  (7R,8S)-7,8-diammoniononanoate + CO2 + ATP = (4R,5S)-dethiobiotin + ADP + phosphate + 3 H(+)
- BioB, Biotin synthase (COG0502; EC 2.8.1.6): R2I63_RS04790 (WP_316359415.1, 325 aa)
  (4R,5S)-dethiobiotin + (sulfur carrier)-SH + 2 reduced [2Fe-2S]-[ferredoxin] + 2 S-adenosyl-L-methionine = (sulfur carrier)-H + biotin + 2 5'-deoxyadenosine + 2 L-methionine + 2 oxidized [2Fe-2S]-[ferredoxin]
- BirA2, Biotin-protein ligase (COG0340; EC 6.3.4.15): R2I63_RS04330 (WP_316359244.1, 244 aa)
  biotin + L-lysyl-[protein] + ATP = N(6)-biotinyl-L-lysyl-[protein] + AMP + diphosphate + H(+)
Not found in this genome: CypX (COG2124), BioW (COG1424)
